One subsystem of 9940 (GEMsforTrophicLevels), a genome-scale metabolic model of Ovis aries: 4152 reactions and 616 genes (part 16 of 20).

3180. Transport of PheSerTrp, Extracellular
   H+ [extracellular] + Phenylalanyl-Seryl-Tryptophan [extracellular] <-> H+ [cytosol] + Phenylalanyl-Seryl-Tryptophan [cytosol]
   Genes: ENSOARG00020004306 or ENSOARG00020004743 or SLC15A1

3181. Transport of PheThrLys, Extracellular
   H+ [extracellular] + Phenylalanyl-Threonyl-Lysine [extracellular] <-> H+ [cytosol] + Phenylalanyl-Threonyl-Lysine [cytosol]
   Genes: ENSOARG00020004306 or ENSOARG00020004743 or SLC15A1

3182. Transport of PheTrpLeu, Extracellular
   H+ [extracellular] + Phenylalanyl-Tryptophanyl-Leucine [extracellular] <-> H+ [cytosol] + Phenylalanyl-Tryptophanyl-Leucine [cytosol]
   Genes: ENSOARG00020004306 or ENSOARG00020004743 or SLC15A1

3183. Transport of Phetyr, Extracellular
   H+ [extracellular] + Phenylalanyl-Tyrosine [extracellular] <-> H+ [cytosol] + Phenylalanyl-Tyrosine [cytosol]
   Genes: ENSOARG00020004306 or ENSOARG00020004743 or SLC15A1

3184. Transport of PhetyrGln, Extracellular
   H+ [extracellular] + Phenylalanyl-Tyrosinyl-Glutamine [extracellular] <-> H+ [cytosol] + Phenylalanyl-Tyrosinyl-Glutamine [cytosol]
   Genes: ENSOARG00020004306 or ENSOARG00020004743 or SLC15A1

3185. Transport of PhetyrLys, Extracellular
   H+ [extracellular] + Phenylalanyl-Tyrosinyl-Lysine [extracellular] <-> H+ [cytosol] + Phenylalanyl-Tyrosinyl-Lysine [cytosol]
   Genes: ENSOARG00020004306 or ENSOARG00020004743 or SLC15A1

3186. Transport of ProArgAsp, Extracellular
   H+ [extracellular] + Prolyl-Arginyl-Aspartate [extracellular] <-> H+ [cytosol] + Prolyl-Arginyl-Aspartate [cytosol]
   Genes: ENSOARG00020004306 or ENSOARG00020004743 or SLC15A1

3187. Transport of ProArgCys, Extracellular
   H+ [extracellular] + Prolyl-Arginyl-Cysteine [extracellular] <-> H+ [cytosol] + Prolyl-Arginyl-Cysteine [cytosol]
   Genes: ENSOARG00020004306 or ENSOARG00020004743 or SLC15A1

3188. Transport of ProAsnCys, Extracellular
   H+ [extracellular] + Prolyl-Asparaginyl-Cysteine [extracellular] <-> H+ [cytosol] + Prolyl-Asparaginyl-Cysteine [cytosol]
   Genes: ENSOARG00020004306 or ENSOARG00020004743 or SLC15A1

3189. Transport of ProCys, Extracellular
   H+ [extracellular] + Prolyl-Cysteine [extracellular] <-> H+ [cytosol] + Prolyl-Cysteine [cytosol]
   Genes: ENSOARG00020004306 or ENSOARG00020004743 or SLC15A1

3190. Transport of ProGlnPro, Extracellular
   H+ [extracellular] + Prolyl-Glutaminyl-Proline [extracellular] <-> H+ [cytosol] + Prolyl-Glutaminyl-Proline [cytosol]
   Genes: ENSOARG00020004306 or ENSOARG00020004743 or SLC15A1

3191. Transport of ProGluLys, Extracellular
   H+ [extracellular] + Prolyl-Glutamatsyl-Lysine [extracellular] <-> H+ [cytosol] + Prolyl-Glutamatsyl-Lysine [cytosol]
   Genes: ENSOARG00020004306 or ENSOARG00020004743 or SLC15A1

3192. Transport of ProHis, Extracellular
   H+ [extracellular] + Prolyl-Histidine [extracellular] <-> H+ [cytosol] + Prolyl-Histidine [cytosol]
   Genes: ENSOARG00020004306 or ENSOARG00020004743 or SLC15A1

3193. Transport of ProHistyr, Extracellular
   H+ [extracellular] + Prolyl-Histidyl-Tyrosine [extracellular] <-> H+ [cytosol] + Prolyl-Histidyl-Tyrosine [cytosol]
   Genes: ENSOARG00020004306 or ENSOARG00020004743 or SLC15A1

3194. Transport of ProLeuArg, Extracellular
   H+ [extracellular] + Prolyl-Leucyl-Arginine [extracellular] <-> H+ [cytosol] + Prolyl-Leucyl-Arginine [cytosol]
   Genes: ENSOARG00020004306 or ENSOARG00020004743 or SLC15A1

3195. Transport of ProLysPro, Extracellular
   H+ [extracellular] + Prolyl-Lysyl-Proline [extracellular] <-> H+ [cytosol] + Prolyl-Lysyl-Proline [cytosol]
   Genes: ENSOARG00020004306 or ENSOARG00020004743 or SLC15A1

3196. Transport of ProPhe, Extracellular
   H+ [extracellular] + Prolyl-Phenylalanine [extracellular] <-> H+ [cytosol] + Prolyl-Phenylalanine [cytosol]
   Genes: ENSOARG00020004306 or ENSOARG00020004743 or SLC15A1

3197. Transport of ProProArg, Extracellular
   H+ [extracellular] + Prolyl-Prolyl-Arginine [extracellular] <-> H+ [cytosol] + Prolyl-Prolyl-Arginine [cytosol]
   Genes: ENSOARG00020004306 or ENSOARG00020004743 or SLC15A1

3198. Transport of ProProPro, Extracellular
   H+ [extracellular] + Prolyl-Prolyl-Proline [extracellular] <-> H+ [cytosol] + Prolyl-Prolyl-Proline [cytosol]
   Genes: ENSOARG00020004306 or ENSOARG00020004743 or SLC15A1

3199. Transport of ProTrpLys, Extracellular
   H+ [extracellular] + Prolyl-Tryptophanyl-Lysine [extracellular] <-> H+ [cytosol] + Prolyl-Tryptophanyl-Lysine [cytosol]
   Genes: ENSOARG00020004306 or ENSOARG00020004743 or SLC15A1

3200. Transport of ProTrpThr, Extracellular
   H+ [extracellular] + Prolyl-Tryptophanyl-Threonine [extracellular] <-> H+ [cytosol] + Prolyl-Tryptophanyl-Threonine [cytosol]
   Genes: ENSOARG00020004306 or ENSOARG00020004743 or SLC15A1

3201. Transport of ProValGln, Extracellular
   H+ [extracellular] + Prolyl-Valyl-Glutamine [extracellular] <-> H+ [cytosol] + Prolyl-Valyl-Glutamine [cytosol]
   Genes: ENSOARG00020004306 or ENSOARG00020004743 or SLC15A1

3202. Transport of SerArgAla, Extracellular
   H+ [extracellular] + Seryl-Arginyl-Alanine [extracellular] <-> H+ [cytosol] + Seryl-Arginyl-Alanine [cytosol]
   Genes: ENSOARG00020004306 or ENSOARG00020004743 or SLC15A1

3203. Transport of SerArgTrp, Extracellular
   H+ [extracellular] + Seryl-Arginyl-Tryptophan [extracellular] <-> H+ [cytosol] + Seryl-Arginyl-Tryptophan [cytosol]
   Genes: ENSOARG00020004306 or ENSOARG00020004743 or SLC15A1

3204. Transport of SerCysArg, Extracellular
   H+ [extracellular] + Seryl-Cysteinyl-Arginine [extracellular] <-> H+ [cytosol] + Seryl-Cysteinyl-Arginine [cytosol]
   Genes: ENSOARG00020004306 or ENSOARG00020004743 or SLC15A1

3205. Transport of SerGlyGlu, Extracellular
   H+ [extracellular] + Seryl-Glycyl-Glutamate [extracellular] <-> H+ [cytosol] + Seryl-Glycyl-Glutamate [cytosol]
   Genes: ENSOARG00020004306 or ENSOARG00020004743 or SLC15A1

3206. Transport of SerLysHis, Extracellular
   H+ [extracellular] + Seryl-Lysyl-Histidine [extracellular] <-> H+ [cytosol] + Seryl-Lysyl-Histidine [cytosol]
   Genes: ENSOARG00020004306 or ENSOARG00020004743 or SLC15A1

3207. Transport of SerPheLys, Extracellular
   H+ [extracellular] + Seryl-Phenylalanyl-Lysine [extracellular] <-> H+ [cytosol] + Seryl-Phenylalanyl-Lysine [cytosol]
   Genes: ENSOARG00020004306 or ENSOARG00020004743 or SLC15A1

3208. Transport of SerTrpHis, Extracellular
   H+ [extracellular] + Seryl-Tryptophanyl-Histidine [extracellular] <-> H+ [cytosol] + Seryl-Tryptophanyl-Histidine [cytosol]
   Genes: ENSOARG00020004306 or ENSOARG00020004743 or SLC15A1

3209. Transport of ThrArgtyr, Extracellular
   H+ [extracellular] + Threonyl-Arginyl-Tyrosine [extracellular] <-> H+ [cytosol] + Threonyl-Arginyl-Tyrosine [cytosol]
   Genes: ENSOARG00020004306 or ENSOARG00020004743 or SLC15A1

3210. Transport of ThrAsntyr, Extracellular
   H+ [extracellular] + Threonyl-Asparaginyl-Tyrosine [extracellular] <-> H+ [cytosol] + Threonyl-Asparaginyl-Tyrosine [cytosol]
   Genes: ENSOARG00020004306 or ENSOARG00020004743 or SLC15A1

3211. Transport of ThrGlnGlu, Extracellular
   H+ [extracellular] + Threonyl-Glutaminyl-Glutamate [extracellular] <-> H+ [cytosol] + Threonyl-Glutaminyl-Glutamate [cytosol]
   Genes: ENSOARG00020004306 or ENSOARG00020004743 or SLC15A1

3212. Transport of ThrGlntyr, Extracellular
   H+ [extracellular] + Threonyl-Glutaminyl-Tyrosine [extracellular] <-> H+ [cytosol] + Threonyl-Glutaminyl-Tyrosine [cytosol]
   Genes: ENSOARG00020004306 or ENSOARG00020004743 or SLC15A1

3213. Transport of ThrHisHis, Extracellular
   H+ [extracellular] + Threonyl-Histidinyl-Histidine [extracellular] <-> H+ [cytosol] + Threonyl-Histidinyl-Histidine [cytosol]
   Genes: ENSOARG00020004306 or ENSOARG00020004743 or SLC15A1

3214. Transport of ThrIleArg, Extracellular
   H+ [extracellular] + Threonyl-Isoleucyl-Arginine [extracellular] <-> H+ [cytosol] + Threonyl-Isoleucyl-Arginine [cytosol]
   Genes: ENSOARG00020004306 or ENSOARG00020004743 or SLC15A1

3215. Transport of ThrMetArg, Extracellular
   H+ [extracellular] + Threonyl-Methionyl-Arginine [extracellular] <-> H+ [cytosol] + Threonyl-Methionyl-Arginine [cytosol]
   Genes: ENSOARG00020004306 or ENSOARG00020004743 or SLC15A1

3216. Transport of ThrPheArg, Extracellular
   H+ [extracellular] + Threonyl-Phenylalanyl-Arginine [extracellular] <-> H+ [cytosol] + Threonyl-Phenylalanyl-Arginine [cytosol]
   Genes: ENSOARG00020004306 or ENSOARG00020004743 or SLC15A1

3217. Transport of ThrSerArg, Extracellular
   H+ [extracellular] + Threonyl-Seryl-Arginine [extracellular] <-> H+ [cytosol] + Threonyl-Seryl-Arginine [cytosol]
   Genes: ENSOARG00020004306 or ENSOARG00020004743 or SLC15A1

3218. Transport of ThrThrArg, Extracellular
   H+ [extracellular] + Threonyl-Threonyl-Arginine [extracellular] <-> H+ [cytosol] + Threonyl-Threonyl-Arginine [cytosol]
   Genes: ENSOARG00020004306 or ENSOARG00020004743 or SLC15A1

3219. Transport of ThrtyrMet, Extracellular
   H+ [extracellular] + Threonyl-Tyrosyl-Methionine [extracellular] <-> H+ [cytosol] + Threonyl-Tyrosyl-Methionine [cytosol]
   Genes: ENSOARG00020004306 or ENSOARG00020004743 or SLC15A1

3220. Transport of TrpAlaPro, Extracellular
   H+ [extracellular] + Tryptophanyl-Alanyl-Proline [extracellular] <-> H+ [cytosol] + Tryptophanyl-Alanyl-Proline [cytosol]
   Genes: ENSOARG00020004306 or ENSOARG00020004743 or SLC15A1

3221. Transport of TrpArgAla, Extracellular
   H+ [extracellular] + Tryptophanyl-Arginyl-Alanine [extracellular] <-> H+ [cytosol] + Tryptophanyl-Arginyl-Alanine [cytosol]
   Genes: ENSOARG00020004306 or ENSOARG00020004743 or SLC15A1

3222. Transport of TrpAspAsp, Extracellular
   H+ [extracellular] + Tryptophanyl-Aspartyl-Aspartate [extracellular] <-> H+ [cytosol] + Tryptophanyl-Aspartyl-Aspartate [cytosol]
   Genes: ENSOARG00020004306 or ENSOARG00020004743 or SLC15A1

3223. Transport of TrpGlnGln, Extracellular
   H+ [extracellular] + Tryptophanyl-Glutaminyl-Glutamine [extracellular] <-> H+ [cytosol] + Tryptophanyl-Glutaminyl-Glutamine [cytosol]
   Genes: ENSOARG00020004306 or ENSOARG00020004743 or SLC15A1

3224. Transport of TrpGluGly, Extracellular
   H+ [extracellular] + Tryptophanyl-Glutamyl-Glycine [extracellular] <-> H+ [cytosol] + Tryptophanyl-Glutamyl-Glycine [cytosol]
   Genes: ENSOARG00020004306 or ENSOARG00020004743 or SLC15A1

3225. Transport of TrpGluLeu, Extracellular
   H+ [extracellular] + Tryptophanyl-Glutamyl-Leucine [extracellular] <-> H+ [cytosol] + Tryptophanyl-Glutamyl-Leucine [cytosol]
   Genes: ENSOARG00020004306 or ENSOARG00020004743 or SLC15A1

3226. Transport of TrpGluPro, Extracellular
   H+ [extracellular] + Tryptophanyl-Glutamyl-Proline [extracellular] <-> H+ [cytosol] + Tryptophanyl-Glutamyl-Proline [cytosol]
   Genes: ENSOARG00020004306 or ENSOARG00020004743 or SLC15A1

3227. Transport of TrpGlutyr, Extracellular
   H+ [extracellular] + Tryptophanyl-Glutamyl-Tyrosine [extracellular] <-> H+ [cytosol] + Tryptophanyl-Glutamyl-Tyrosine [cytosol]
   Genes: ENSOARG00020004306 or ENSOARG00020004743 or SLC15A1

3228. Transport of TrpGlyLeu, Extracellular
   H+ [extracellular] + Tryptophanyl-Glycyl-Leucine [extracellular] <-> H+ [cytosol] + Tryptophanyl-Glycyl-Leucine [cytosol]
   Genes: ENSOARG00020004306 or ENSOARG00020004743 or SLC15A1

3229. Transport of TrpGlyPhe, Extracellular
   H+ [extracellular] + Tryptophanyl-Glycyl-Phenylalanine [extracellular] <-> H+ [cytosol] + Tryptophanyl-Glycyl-Phenylalanine [cytosol]
   Genes: ENSOARG00020004306 or ENSOARG00020004743 or SLC15A1

3230. Transport of TrpGlyVal, Extracellular
   H+ [extracellular] + Tryptophanyl-Glycyl-Valine [extracellular] <-> H+ [cytosol] + Tryptophanyl-Glycyl-Valine [cytosol]
   Genes: ENSOARG00020004306 or ENSOARG00020004743 or SLC15A1

3231. Transport of TrpHisMet, Extracellular
   H+ [extracellular] + Tryptophanyl-Histidyl-Methionine [extracellular] <-> H+ [cytosol] + Tryptophanyl-Histidyl-Methionine [cytosol]
   Genes: ENSOARG00020004306 or ENSOARG00020004743 or SLC15A1

3232. Transport of TrpIleLys, Extracellular
   H+ [extracellular] + Tryptophanyl-Isoleucyl-Lysine [extracellular] <-> H+ [cytosol] + Tryptophanyl-Isoleucyl-Lysine [cytosol]
   Genes: ENSOARG00020004306 or ENSOARG00020004743 or SLC15A1

3233. Transport of TrpIleTrp, Extracellular
   H+ [extracellular] + Tryptophanyl-Isoleucyl-Tryptophan [extracellular] <-> H+ [cytosol] + Tryptophanyl-Isoleucyl-Tryptophan [cytosol]
   Genes: ENSOARG00020004306 or ENSOARG00020004743 or SLC15A1

3234. Transport of TrpLeuVal, Extracellular
   H+ [extracellular] + Tryptophanyl-Leucyl-Valine [extracellular] <-> H+ [cytosol] + Tryptophanyl-Leucyl-Valine [cytosol]
   Genes: ENSOARG00020004306 or ENSOARG00020004743 or SLC15A1

3235. Transport of TrpLys, Extracellular
   H+ [extracellular] + Tryptophanyl-Lysine [extracellular] <-> H+ [cytosol] + Tryptophanyl-Lysine [cytosol]
   Genes: ENSOARG00020004306 or ENSOARG00020004743 or SLC15A1

3236. Transport of TrpMetArg, Extracellular
   H+ [extracellular] + Tryptophanyl-Methionyl-Arginine [extracellular] <-> H+ [cytosol] + Tryptophanyl-Methionyl-Arginine [cytosol]
   Genes: ENSOARG00020004306 or ENSOARG00020004743 or SLC15A1

3237. Transport of TrpMetVal, Extracellular
   H+ [extracellular] + Tryptophanyl-Methionyl-Valine [extracellular] <-> H+ [cytosol] + Tryptophanyl-Methionyl-Valine [cytosol]
   Genes: ENSOARG00020004306 or ENSOARG00020004743 or SLC15A1

3238. Transport of TrpPhe, Extracellular
   H+ [extracellular] + Tryptophanyl-Phenylalanine [extracellular] <-> H+ [cytosol] + Tryptophanyl-Phenylalanine [cytosol]
   Genes: ENSOARG00020004306 or ENSOARG00020004743 or SLC15A1

3239. Transport of TrpProGly, Extracellular
   H+ [extracellular] + Tryptophanyl-Prolyl-Glycine [extracellular] <-> H+ [cytosol] + Tryptophanyl-Prolyl-Glycine [cytosol]
   Genes: ENSOARG00020004306 or ENSOARG00020004743 or SLC15A1

3240. Transport of TrpProLeu, Extracellular
   H+ [extracellular] + Tryptophanyl-Prolyl-Leucine [extracellular] <-> H+ [cytosol] + Tryptophanyl-Prolyl-Leucine [cytosol]
   Genes: ENSOARG00020004306 or ENSOARG00020004743 or SLC15A1

3241. Transport of TrpProVal, Extracellular
   H+ [extracellular] + Tryptophanyl-Prolyl-Valine [extracellular] <-> H+ [cytosol] + Tryptophanyl-Prolyl-Valine [cytosol]
   Genes: ENSOARG00020004306 or ENSOARG00020004743 or SLC15A1

3242. Transport of TrpSertyr, Extracellular
   H+ [extracellular] + Tryptophanyl-Seryl-Tyrosine [extracellular] <-> H+ [cytosol] + Tryptophanyl-Seryl-Tyrosine [cytosol]
   Genes: ENSOARG00020004306 or ENSOARG00020004743 or SLC15A1

3243. Transport of TrpThrGlu, Extracellular
   H+ [extracellular] + Tryptophanyl-Threonyl-Glutamate [extracellular] <-> H+ [cytosol] + Tryptophanyl-Threonyl-Glutamate [cytosol]
   Genes: ENSOARG00020004306 or ENSOARG00020004743 or SLC15A1

3244. Transport of TrpThrIle, Extracellular
   H+ [extracellular] + Tryptophanyl-Threonyl-Isoleucine [extracellular] <-> H+ [cytosol] + Tryptophanyl-Threonyl-Isoleucine [cytosol]
   Genes: ENSOARG00020004306 or ENSOARG00020004743 or SLC15A1

3245. Transport of TrpThrtyr, Extracellular
   H+ [extracellular] + Tryptophanyl-Threonyl-Tyrosine [extracellular] <-> H+ [cytosol] + Tryptophanyl-Threonyl-Tyrosine [cytosol]
   Genes: ENSOARG00020004306 or ENSOARG00020004743 or SLC15A1

3246. Transport of TrptyrGln, Extracellular
   H+ [extracellular] + Tryptophanyl-Tyrosyl-Glutamine [extracellular] <-> H+ [cytosol] + Tryptophanyl-Tyrosyl-Glutamine [cytosol]
   Genes: ENSOARG00020004306 or ENSOARG00020004743 or SLC15A1

3247. Transport of Trptyrtyr, Extracellular
   H+ [extracellular] + Tryptophanyl-Tyrosyl-Tyrosine [extracellular] <-> H+ [cytosol] + Tryptophanyl-Tyrosyl-Tyrosine [cytosol]
   Genes: ENSOARG00020004306 or ENSOARG00020004743 or SLC15A1

3248. Transport of TrpValAsp, Extracellular
   H+ [extracellular] + Tryptophanyl-Valyl-Aspartate [extracellular] <-> H+ [cytosol] + Tryptophanyl-Valyl-Aspartate [cytosol]
   Genes: ENSOARG00020004306 or ENSOARG00020004743 or SLC15A1

3249. Transport of TyrAla, Extracellular
   H+ [extracellular] + Tyrosyl-Alanine [extracellular] <-> H+ [cytosol] + Tyrosyl-Alanine [cytosol]
   Genes: ENSOARG00020004306 or ENSOARG00020004743 or SLC15A1

3250. Transport of TyrAlaPhe, Extracellular
   H+ [extracellular] + Tyrosyl-Alaninyl-Phenylalanine [extracellular] <-> H+ [cytosol] + Tyrosyl-Alaninyl-Phenylalanine [cytosol]
   Genes: ENSOARG00020004306 or ENSOARG00020004743 or SLC15A1

3251. Transport of TyrArgGlu, Extracellular
   H+ [extracellular] + Tyrosyl-Arginyl-Glutamate [extracellular] <-> H+ [cytosol] + Tyrosyl-Arginyl-Glutamate [cytosol]
   Genes: ENSOARG00020004306 or ENSOARG00020004743 or SLC15A1

3252. Transport of TyrArgSer, Extracellular
   H+ [extracellular] + Tyrosyl-Arginyl-Serine [extracellular] <-> H+ [cytosol] + Tyrosyl-Arginyl-Serine [cytosol]
   Genes: ENSOARG00020004306 or ENSOARG00020004743 or SLC15A1

3253. Transport of TyrAspArg, Extracellular
   H+ [extracellular] + Tyrosyl-Aspartyl-Arginine [extracellular] <-> H+ [cytosol] + Tyrosyl-Aspartyl-Arginine [cytosol]
   Genes: ENSOARG00020004306 or ENSOARG00020004743 or SLC15A1

3254. Transport of TyrCysGly, Extracellular
   H+ [extracellular] + Tyrosyl-Cysteinyl-Glycine [extracellular] <-> H+ [cytosol] + Tyrosyl-Cysteinyl-Glycine [cytosol]
   Genes: ENSOARG00020004306 or ENSOARG00020004743 or SLC15A1

3255. Transport of TyrCysThr, Extracellular
   H+ [extracellular] + Tyrosyl-Cysteinyl-Threonine [extracellular] <-> H+ [cytosol] + Tyrosyl-Cysteinyl-Threonine [cytosol]
   Genes: ENSOARG00020004306 or ENSOARG00020004743 or SLC15A1

3256. Transport of TyrGlu, Extracellular
   H+ [extracellular] + Tyrosyl-Glutamate [extracellular] <-> H+ [cytosol] + Tyrosyl-Glutamate [cytosol]
   Genes: ENSOARG00020004306 or ENSOARG00020004743 or SLC15A1

3257. Transport of TyrLeuArg, Extracellular
   H+ [extracellular] + Tyrosyl-Leucyl-Arginine [extracellular] <-> H+ [cytosol] + Tyrosyl-Leucyl-Arginine [cytosol]
   Genes: ENSOARG00020004306 or ENSOARG00020004743 or SLC15A1

3258. Transport of TyrPhetyr, Extracellular
   H+ [extracellular] + Tyrosyl-Phenylalanyl-Tyrosine [extracellular] <-> H+ [cytosol] + Tyrosyl-Phenylalanyl-Tyrosine [cytosol]
   Genes: ENSOARG00020004306 or ENSOARG00020004743 or SLC15A1

3259. Transport of TyrThr, Extracellular
   H+ [extracellular] + Tyrosyl-Threonine [extracellular] <-> H+ [cytosol] + Tyrosyl-Threonine [cytosol]
   Genes: ENSOARG00020004306 or ENSOARG00020004743 or SLC15A1

3260. Transport of TyrTrpPhe, Extracellular
   H+ [extracellular] + Tyrosyl-Tryptophanyl-Phenylalanine [extracellular] <-> H+ [cytosol] + Tyrosyl-Tryptophanyl-Phenylalanine [cytosol]
   Genes: ENSOARG00020004306 or ENSOARG00020004743 or SLC15A1

3261. Transport of Tyrtyr, Extracellular
   H+ [extracellular] + Tyrosyl-Tyrosine [extracellular] <-> H+ [cytosol] + Tyrosyl-Tyrosine [cytosol]
   Genes: ENSOARG00020004306 or ENSOARG00020004743 or SLC15A1

3262. Transport of TyrValMet, Extracellular
   H+ [extracellular] + Tyrosyl-Valyl-Methionine [extracellular] <-> H+ [cytosol] + Tyrosyl-Valyl-Methionine [cytosol]
   Genes: ENSOARG00020004306 or ENSOARG00020004743 or SLC15A1

3263. Transport of ValArgGly, Extracellular
   H+ [extracellular] + Valyl-Arginyl-Glycine [extracellular] <-> H+ [cytosol] + Valyl-Arginyl-Glycine [cytosol]
   Genes: ENSOARG00020004306 or ENSOARG00020004743 or SLC15A1

3264. Transport of ValHisAsn, Extracellular
   H+ [extracellular] + Valyl-Histidyl-Asparagine [extracellular] <-> H+ [cytosol] + Valyl-Histidyl-Asparagine [cytosol]
   Genes: ENSOARG00020004306 or ENSOARG00020004743 or SLC15A1

3265. Transport of ValLeuPhe, Extracellular
   H+ [extracellular] + Valyl-Leucyl-Phenylalanine [extracellular] <-> H+ [cytosol] + Valyl-Leucyl-Phenylalanine [cytosol]
   Genes: ENSOARG00020004306 or ENSOARG00020004743 or SLC15A1

3266. Transport of ValLystyr, Extracellular
   H+ [extracellular] + Valyl-Lysyl-Tyrosine [extracellular] <-> H+ [cytosol] + Valyl-Lysyl-Tyrosine [cytosol]
   Genes: ENSOARG00020004306 or ENSOARG00020004743 or SLC15A1

3267. Transport of ValPheArg, Extracellular
   H+ [extracellular] + Valyl-Phenylalanyl-Arginine [extracellular] <-> H+ [cytosol] + Valyl-Phenylalanyl-Arginine [cytosol]
   Genes: ENSOARG00020004306 or ENSOARG00020004743 or SLC15A1

3268. Transport of ValProTrp, Extracellular
   H+ [extracellular] + Valyl-Prolyl-Tryptophan [extracellular] <-> H+ [cytosol] + Valyl-Prolyl-Tryptophan [cytosol]
   Genes: ENSOARG00020004306 or ENSOARG00020004743 or SLC15A1

3269. Transport of ValSerArg, Extracellular
   H+ [extracellular] + Valyl-Seryl-Arginine [extracellular] <-> H+ [cytosol] + Valyl-Seryl-Arginine [cytosol]
   Genes: ENSOARG00020004306 or ENSOARG00020004743 or SLC15A1

3270. Transport of ValTrpPhe, Extracellular
   H+ [extracellular] + Valyl-Tryptophanyl-Phenylalanine [extracellular] <-> H+ [cytosol] + Valyl-Tryptophanyl-Phenylalanine [cytosol]
   Genes: ENSOARG00020004306 or ENSOARG00020004743 or SLC15A1

3271. Transport of ValTrpVal, Extracellular
   H+ [extracellular] + Valyl-Tryptophanyl-Valine [extracellular] <-> H+ [cytosol] + Valyl-Tryptophanyl-Valine [cytosol]
   Genes: ENSOARG00020004306 or ENSOARG00020004743 or SLC15A1

3272. Transport of ValVal, Extracellular
   H+ [extracellular] + Valyl-Valine [extracellular] <-> H+ [cytosol] + Valyl-Valine [cytosol]
   Genes: ENSOARG00020004306 or ENSOARG00020004743 or SLC15A1

3273. Transport of TrpGlyAsp, Extracellular
   H+ [extracellular] + Tryptophanyl-Glycyl-Aspartate [extracellular] <-> H+ [cytosol] + Tryptophanyl-Glycyl-Aspartate [cytosol]
   Genes: ENSOARG00020004306 or ENSOARG00020004743 or SLC15A1

3274. Transport of 2-Palmitoylglycerophosphocholine
   2-Palmitoylglycerophosphocholine [extracellular] <-> 2-Palmitoylglycerophosphocholine [cytosol]

3275. Transport of 1-Gamma-Linolenoyl-Cholesterol, Cholesterol-Ester (18:3, Delta 6, 9, 12)
   1-Gamma-Linolenoyl-Cholesterol, Cholesterol-Ester (18:3, Delta 6, 9, 12) [extracellular] <-> 1-Gamma-Linolenoyl-Cholesterol, Cholesterol-Ester (18:3, Delta 6, 9, 12) [cytosol]

3276. Intracellular Transport of 1-Gamma-Linolenoyl-Cholesterol, Cholesterol-Ester (18:3, Delta 6, 9, 12)
   1-Gamma-Linolenoyl-Cholesterol, Cholesterol-Ester (18:3, Delta 6, 9, 12) [cytosol] <-> 1-Gamma-Linolenoyl-Cholesterol, Cholesterol-Ester (18:3, Delta 6, 9, 12) [lysosome]

3277. Transport of 1-Gamma-Linolenoyl-Cholesterol, Cholesterol-Ester (18:2, Delta 9, 12)
   1-Linoleoyl-Cholesterol, Cholesterol-Ester (18:2, Delta 9, 12) [extracellular] <-> 1-Linoleoyl-Cholesterol, Cholesterol-Ester (18:2, Delta 9, 12) [cytosol]

3278. Intracellular Transport of 1-Linoleoyl-Cholesterol, Cholesterol-Ester (18:2, Delta 9, 12)
   1-Linoleoyl-Cholesterol, Cholesterol-Ester (18:2, Delta 9, 12) [cytosol] <-> 1-Linoleoyl-Cholesterol, Cholesterol-Ester (18:2, Delta 9, 12) [lysosome]

3279. Transport of 1-Vaccenoyl-Cholesterol, Cholesterol-Ester (18:1, Delta 11)
   1-Vaccenoyl-Cholesterol, Cholesterol-Ester (18:1, Delta 11) [extracellular] <-> 1-Vaccenoyl-Cholesterol, Cholesterol-Ester (18:1, Delta 11) [cytosol]

3280. Intracellular Transport of 1-Vaccenoyl-Cholesterol, Cholesterol-Ester (18:1, Delta 11)
   1-Vaccenoyl-Cholesterol, Cholesterol-Ester (18:1, Delta 11) [cytosol] <-> 1-Vaccenoyl-Cholesterol, Cholesterol-Ester (18:1, Delta 11) [lysosome]

3281. Transport of 1-Timnodnoyl-Cholesterol, Cholesterol-Ester (20:5, Delta 5, 8, 11, 14, 17)
   1-Timnodnoyl-Cholesterol, Cholesterol-Ester (20:5, Delta 5,8,11,14,17) [extracellular] <-> 1-Timnodnoyl-Cholesterol, Cholesterol-Ester (20:5, Delta 5,8,11,14,17) [cytosol]

3282. Intracellular Transport of 1-Timnodnoyl-Cholesterol, Cholesterol-Ester (20:5, Delta 5, 8, 11, 14, 17)
   1-Timnodnoyl-Cholesterol, Cholesterol-Ester (20:5, Delta 5,8,11,14,17) [cytosol] <-> 1-Timnodnoyl-Cholesterol, Cholesterol-Ester (20:5, Delta 5,8,11,14,17) [lysosome]

3283. Transport of Cholesteryl Arachidonate, Cholesterol-Ester (20:4, Delta 5, 8, 11, 14)
   Cholesteryl Arachidonate, Cholesterol-Ester (20:4, Delta 5,8,11,14) [extracellular] <-> Cholesteryl Arachidonate, Cholesterol-Ester (20:4, Delta 5,8,11,14) [cytosol]

3284. Intracellular Transport of Cholesteryl Arachidonate, Cholesterol-Ester (20:4, Delta 5, 8, 11, 14)
   Cholesteryl Arachidonate, Cholesterol-Ester (20:4, Delta 5,8,11,14) [cytosol] <-> Cholesteryl Arachidonate, Cholesterol-Ester (20:4, Delta 5,8,11,14) [lysosome]

3285. Transport of Cholesteryl Docosahexanoate, Cholesterol-Ester (22:6, Delta 4, 7, 10, 13, 16, 19)
   Cholesteryl Docosahexanoate, Cholesterol-Ester (22:6, Delta 4,7,10,13,16,19) [extracellular] <-> Cholesteryl Docosahexanoate, Cholesterol-Ester (22:6, Delta 4,7,10,13,16,19) [cytosol]

3286. Intracellular Transport of Cholesteryl Docosahexanoate, Cholesterol-Ester (22:6, Delta 4, 7, 10, 13, 16, 19)
   Cholesteryl Docosahexanoate, Cholesterol-Ester (22:6, Delta 4,7,10,13,16,19) [cytosol] <-> Cholesteryl Docosahexanoate, Cholesterol-Ester (22:6, Delta 4,7,10,13,16,19) [lysosome]

3287. Transport of 1-Docosatetraenoyglycerophosphoethanolamine (22:4, Delta 7, 10, 13, 16)
   1-Docosatetraenoyglycerophosphoethanolamine (22:4, Delta 7, 10, 13, 16) [extracellular] <-> 1-Docosatetraenoyglycerophosphoethanolamine (22:4, Delta 7, 10, 13, 16) [cytosol]

3288. Transport of Lysopc A C26:1 (Delta 5)
   Lysopc A C26:1 (Delta 5) [extracellular] <-> Lysopc A C26:1 (Delta 5) [cytosol]

3289. Transport of Lysopc A C28:1 (Delta 5)
   Lysopc A C28:1 (Delta 5) [extracellular] <-> Lysopc A C28:1 (Delta 5) [cytosol]

3290. Transport of Lysopc A C28:0
   Lysopc A C28:0 [extracellular] <-> Lysopc A C28:0 [cytosol]

3291. Transport of 3-Hydroxy Butyryl Carnitine
   3-Hydroxy Butyryl Carnitine [extracellular] <-> 3-Hydroxy Butyryl Carnitine [cytosol]

3292. Transport of 3-Hydroxydodecanoylcarnitine
   3-Hydroxydodecanoylcarnitine [extracellular] <-> 3-Hydroxydodecanoylcarnitine [cytosol]

3293. Transport of 3-Hydroxydecanoylcarnitine
   3-Hydroxydecanoylcarnitine [extracellular] <-> 3-Hydroxydecanoylcarnitine [cytosol]

3294. Transport of 3-Hydroxyhexadecenoylcarnitine
   3-Hydroxyhexadecenoylcarnitine [extracellular] <-> 3-Hydroxyhexadecenoylcarnitine [cytosol]

3295. Transport of 3-Hydroxyhexadecanoylcarnitine
   3-Hydroxyhexadecanoylcarnitine [extracellular] <-> 3-Hydroxyhexadecanoylcarnitine [cytosol]

3296. Transport of 3-Hydroxy-Isovaleryl Carnitine
   3-Hydroxy-Isovaleryl Carnitine [extracellular] <-> 3-Hydroxy-Isovaleryl Carnitine [cytosol]

3297. Transport of 3-Hydroxyoctadecadienoylcarnitine
   3-Hydroxyoctadecadienoylcarnitine [extracellular] <-> 3-Hydroxyoctadecadienoylcarnitine [cytosol]

3298. Transport of 3-Hydroxyoctadecanoyl Carnitine
   3-Hydroxyoctadecanoyl Carnitine [extracellular] <-> 3-Hydroxyoctadecanoyl Carnitine [cytosol]

3299. Transport of 3-Hydroxy-Octadecenoyl Carnitine
   3-Hydroxy-Octadecenoyl Carnitine [extracellular] <-> 3-Hydroxy-Octadecenoyl Carnitine [cytosol]

3300. Transport of 3-Hydroxy-Tetradecanoyl Carnitine
   3-Hydroxy-Tetradecanoyl Carnitine [extracellular] <-> 3-Hydroxy-Tetradecanoyl Carnitine [cytosol]

3301. Transport of 3-Hydroxy Tetradecenoyl-7-Carnitine
   3-Hydroxy Tetradecenoyl-7-Carnitine [extracellular] <-> 3-Hydroxy Tetradecenoyl-7-Carnitine [cytosol]

3302. Transport of 3-Hydroxy Trans7, 10-Hexadecadienoyl Carnitine
   3-Hydroxy Trans7,10-Hexadecadienoyl Carnitine [extracellular] <-> 3-Hydroxy Trans7,10-Hexadecadienoyl Carnitine [cytosol]

3303. Transport of 3-Hydroxy Trans5, 8Tetradecadienoyl Carnitine
   3-Hydroxy Trans5,8Tetradecadienoyl Carnitine [extracellular] <-> 3-Hydroxy Trans5,8Tetradecadienoyl Carnitine [cytosol]

3304. Transport of Decenoyl Carnitine
   Decenoyl Carnitine [extracellular] <-> Decenoyl Carnitine [cytosol]

3305. Transport of Decanoyl Carnitine
   Decanoyl Carnitine [extracellular] <-> Decanoyl Carnitine [cytosol]

3306. Transport of Sebacoyl Carnitine
   Sebacoyl Carnitine [extracellular] <-> Sebacoyl Carnitine [cytosol]

3307. Transport of Dodecanedioyl Carnitine
   Dodecanedioyl Carnitine [extracellular] <-> Dodecanedioyl Carnitine [cytosol]

3308. Transport of Hexadecanedioic Acid Mono-L-Carnitine Ester
   Hexadecanedioic Acid Mono-L-Carnitine Ester [extracellular] <-> Hexadecanedioic Acid Mono-L-Carnitine Ester [cytosol]

3309. Transport of Malonyl Carnitine
   Malonyl Carnitine [extracellular] <-> Malonyl Carnitine [cytosol]

3310. Transport of Succinyl Carnitine
   Succinyl Carnitine [extracellular] <-> Succinyl Carnitine [cytosol]

3311. Transport of Tiglyl Carnitine
   Tiglyl Carnitine [extracellular] <-> Tiglyl Carnitine [cytosol]

3312. Transport of Glutaryl Carnitine
   Glutaryl Carnitine [extracellular] <-> Glutaryl Carnitine [cytosol]

3313. Transport of Adipoyl Carnitine
   Adipoyl Carnitine [extracellular] <-> Adipoyl Carnitine [cytosol]

3314. Transport of Octenoyl Carnitine
   Octenoyl Carnitine [extracellular] <-> Octenoyl Carnitine [cytosol]

3315. Transport of Octanoyl Carnitine
   L-octanoylcarnitine [extracellular] <-> L-octanoylcarnitine [cytosol]

3316. Transport of Suberyl Carnitine
   Suberyl Carnitine [extracellular] <-> Suberyl Carnitine [cytosol]

3317. Transport of Lauroyl Carnitine
   Lauroyl Carnitine [extracellular] <-> Lauroyl Carnitine [cytosol]

3318. Transport of Dodecenoyl Carnitine
   Dodecenoyl Carnitine [extracellular] <-> Dodecenoyl Carnitine [cytosol]

3319. Transport of Decadienoyl Carnitine
   Decadienoyl Carnitine [extracellular] <-> Decadienoyl Carnitine [cytosol]

3320. Transport of Isovaleryl Carnitine
   Isovaleryl Carnitine [extracellular] <-> Isovaleryl Carnitine [cytosol]

3321. Transport of Tetradecadienoyl Carnitine
   Tetradecadienoyl Carnitine [extracellular] <-> Tetradecadienoyl Carnitine [cytosol]

3322. Transport of Tetradecenoyl Carnitine
   Tetradecenoyl Carnitine [extracellular] <-> Tetradecenoyl Carnitine [cytosol]

3323. Intracellular Transport for Benzoyl-Glycine
   hippurate [mitochondria] <-> hippurate [cytosol]

3324. Transport of Hippurate (Benzoylglycine), Extracellular
   hippurate [cytosol] <-> hippurate [extracellular]

3325. Transport of Phenylacetylglycine, Mitochondrial
   phenylacetylglycine [mitochondria] <-> phenylacetylglycine [cytosol]

3326. Transport of phenylacetylglycine
   phenylacetylglycine [cytosol] <-> phenylacetylglycine [extracellular]
   Evidence: PMID 19072164

3327. Transport of Hexanoate (N-C6:0), Mitochondrial
   Hexanoate (N-C6:0) [mitochondria] <-> Hexanoate (N-C6:0) [cytosol]

3328. Transport of Hexanoate (N-C6:0), Peroxisome
   Hexanoate (N-C6:0) [peroxisome] <-> Hexanoate (N-C6:0) [cytosol]

3329. Transport of Hexanoate (N-C6:0), Extracellular
   Hexanoate (N-C6:0) [cytosol] <-> Hexanoate (N-C6:0) [extracellular]

3330. Transport of Homocystine
   L-Homocystine [cytosol] <-> L-Homocystine [extracellular]

3331. Transport of Phosphatidate, Mitochondrial, EC 3.2.1.18
   phosphatidate-LD-TAG pool [cytosol] <-> phosphatidate-LD-TAG pool [mitochondria]
   Evidence: PMID 22041191

3332. 3-Methoxytyramine Secretion via Secretory Vesicle (ATP Driven)
   3 3-methoxytyramine [cytosol] + 2 ATP [cytosol] + 2 H2O [cytosol] -> 2 ADP [cytosol] + 2 H+ [cytosol] + 2 Pi [cytosol] + 3 3-methoxytyramine [extracellular]
   Evidence: PMID 21749716

3333. Homocysteine Transport, Extracellular
   homocysteine [extracellular] <-> homocysteine [cytosol]
   Evidence: PMID 21749716

3334. Proton Diffusion
   H+ [extracellular] <-> H+ [cytosol]
   Evidence: PMID 21749716

3335. Core4 (Mucin O-Glycan) Export
   core 4 [Golgi apparatus] -> core 4 [extracellular]
   Evidence: PMID 25901891

3336. Core5 (Mucin O-Glycan) Export
   core 5 [Golgi apparatus] -> core 5 [extracellular]
   Evidence: PMID 25901891

3337. Core7 (Mucin O-Glycan) Export
   core 7 [Golgi apparatus] -> core 7 [extracellular]
   Evidence: PMID 25901891

3338. Core8 (Mucin O-Glycan) Export
   core 8 [Golgi apparatus] -> core 8 [extracellular]
   Evidence: PMID 25901891

3339. Dst_Antigen (Mucin O-Glycan) Export
   disialyl-T antigen [Golgi apparatus] -> disialyl-T antigen [extracellular]
   Evidence: PMID 25901891

3340. Galactosamine Import
   D-Galactosamine [extracellular] <-> D-Galactosamine [cytosol]
   Evidence: PMID 25901891

3341. Menaquinone Secretion/ Uptake (Menaquinone 10)
   Menaquinone-10 [cytosol] <-> Menaquinone-10 [extracellular]
   Evidence: PMID 25901891

3342. Menaquinone Secretion/ Uptake (Menaquinone 11)
   Menaquinone-11 [cytosol] <-> Menaquinone-11 [extracellular]
   Evidence: PMID 25901891

3343. Menaquinone Secretion/ Uptake (Menaquinone 7)
   Menaquinone-7 [cytosol] <-> Menaquinone-7 [extracellular]
   Evidence: PMID 25901891

3344. Menaquinone Secretion/ Uptake (Menaquinone 9)
   Menaquinone-9 [cytosol] <-> Menaquinone-9 [extracellular]
   Evidence: PMID 25901891

3345. De-Fuc Form of Pa6 (W/O Peptide Linkage) Transport, Lysosome to Extracellular
   de-Fuc form of PA6 (wo peptide linkage) [extracellular] <-> de-Fuc form of PA6 (wo peptide linkage) [cytosol]
   Evidence: PMID 25901891

3346. Stn_Antigen (Mucin O-Glycan) Export
   sialyl-Tn antigen [Golgi apparatus] -> sialyl-Tn antigen [extracellular]
   Evidence: PMID 25901891

3347. Lipoamide Transport, EC 3.1.1.23
   H+ [extracellular] + lipoamide [extracellular] <-> H+ [cytosol] + lipoamide [cytosol]
   Evidence: PMID 17536819

3348. Transport of Lipoamide, Mitochondrial
   lipoamide [cytosol] + H+ [inner mitochondria] -> H+ [mitochondria] + lipoamide [mitochondria]

3349. Transport of F1Alpha, Lysosomal, EC 6.2.1.2
   F1alpha [extracellular] <-> F1alpha [lysosome]

3350. HMR_8259
   F1alpha [Golgi apparatus] <-> F1alpha [lysosome]

3351. Transport of F1Alpha, Golgi Apparatus
   F1alpha [extracellular] <-> F1alpha [Golgi apparatus]

3352. Transport of gncore  1, Golgi Apparatus
   glcnac-alpha-1,4-core 1 [Golgi apparatus] <-> glcnac-alpha-1,4-core 1 [cytosol]

3353. Extracellular Transport of gncore  1
   glcnac-alpha-1,4-core 1 [cytosol] <-> glcnac-alpha-1,4-core 1 [extracellular]

3354. Transport of 3-(4-Hydroxyphenyl)Lactate, Mitochondrial
   4-hydroxyphenyllactate [cytosol] + H+ [cytosol] <-> H+ [mitochondria] + 4-hydroxyphenyllactate [mitochondria]

3355. Transport of 3-Hydroxy-Isobutyrate, Mitochondrial
   3-hydroxyisobutyrate [mitochondria] -> 3-hydroxyisobutyrate [cytosol]

3356. Transport of 3-Hydroxy-2-Methylpropanoate, Diffusion, EC 3.1.1.4
   3-hydroxyisobutyrate [cytosol] <-> 3-hydroxyisobutyrate [extracellular]

3357. Transport of 3-Hydroxypropionate, Mitochondrial
   hydracrylate [cytosol] <-> hydracrylate [mitochondria]

3358. Transport of N-Acetyl-L-Glutamate, Mitochondrial, EC 6.2.1.2
   N-acetyl-L-glutamate [cytosol] <-> N-acetyl-L-glutamate [mitochondria]

3359. Transport of Phosphatidyl Glycerol Phosphate, Mitochondrial, EC 6.2.1.2
   PGP-CL pool [mitochondria] <-> PGP-CL pool [cytosol]

3360. Transport of O-Methylhippurate, Extracellular
   O-methylhippurate [cytosol] <-> O-methylhippurate [extracellular]
   Evidence: PMID 4436409

3361. Transport of 5Alpha-Cholest-7-En-3Beta-Ol, Endoplasmatic Reticulum
   lathosterol [cytosol] <-> lathosterol [endoplasmic reticulum]

3362. Transport of Phosphatidylglycerol, Endoplasmatic Reticulum
   PG-CL pool [mitochondria] <-> PG-CL pool [cytosol]

3363. Phosphatidylglycerol Transport, EC 3.1.3.18
   PG-CL pool [extracellular] <-> PG-CL pool [cytosol]
   Evidence: PMID 2164460, 6290284

3364. Phosphatidylglycerol Transport by ABCa3
   ATP [cytosol] + H2O [cytosol] + PG-CL pool [cytosol] -> ADP [cytosol] + H+ [cytosol] + Pi [cytosol] + PG-CL pool [extracellular]
   Genes: ABCA3

3365. Transport of Phosphorylase-Limit Dextrin
   glycogenin G4G4 [cytosol] <-> glycogenin G4G4 [extracellular]

3366. Transport of 3Alpha, 7Alpha-Dihydroxy-5Beta-Cholestanate, Active Transport
   3alpha,7alpha-dihydroxy-5beta-cholestanate [cytosol] + ATP [cytosol] + H2O [cytosol] -> ADP [cytosol] + H+ [cytosol] + Pi [cytosol] + 3alpha,7alpha-dihydroxy-5beta-cholestanate [extracellular]
   Genes: ABCB11 or ABCC3
   Evidence: PMID 19498215

3367. Transport of 3Alpha, 7Alpha-Dihydroxy-5Beta-Cholestanate, Sodium Symport
   3alpha,7alpha-dihydroxy-5beta-cholestanate [cytosol] + Na+ [cytosol] <-> Na+ [extracellular] + 3alpha,7alpha-dihydroxy-5beta-cholestanate [extracellular]
   Genes: SLC10A1
   Evidence: PMID 19498215

3368. Transport of 3Alpha, 7Alpha, 12Alpha-Trihydroxy-5Beta-Cholestanoate, Active Transport
   3alpha,7alpha,12alpha-trihydroxy-5beta-cholestanate [cytosol] + ATP [cytosol] + H2O [cytosol] -> ADP [cytosol] + H+ [cytosol] + Pi [cytosol] + 3alpha,7alpha,12alpha-trihydroxy-5beta-cholestanate [extracellular]
   Genes: ABCB11 or ABCC3
   Evidence: PMID 19498215

3369. Transport of 3Alpha, 7Alpha, 12Alpha-Trihydroxy-5Beta-Cholestanoate, Sodium Symport
   3alpha,7alpha,12alpha-trihydroxy-5beta-cholestanate [cytosol] + Na+ [cytosol] <-> Na+ [extracellular] + 3alpha,7alpha,12alpha-trihydroxy-5beta-cholestanate [extracellular]
   Genes: SLC10A1
   Evidence: PMID 19498215

3370. Transport of 5Beta-Cholestane-3Alpha, 7Alpha, 26-Triol, Active Transport
   5beta-cholestane-3alpha,7alpha,26-triol [cytosol] + ATP [cytosol] + H2O [cytosol] -> ADP [cytosol] + H+ [cytosol] + Pi [cytosol] + 5beta-cholestane-3alpha,7alpha,26-triol [extracellular]
   Genes: ABCB11 or ABCC3
   Evidence: PMID 19498215

3371. Transport of 5Beta-Cholestane-3Alpha, 7Alpha, 26-Triol, Sodium Symport
   5beta-cholestane-3alpha,7alpha,26-triol [cytosol] + Na+ [cytosol] <-> Na+ [extracellular] + 5beta-cholestane-3alpha,7alpha,26-triol [extracellular]
   Genes: SLC10A1
   Evidence: PMID 19498215

3372. Transport of 7-Ketolithocholate, Active Transport
   ATP [cytosol] + H2O [cytosol] + 7-Ketolithocholate [cytosol] -> ADP [cytosol] + H+ [cytosol] + Pi [cytosol] + 7-Ketolithocholate [extracellular]
   Genes: ABCB11 or ABCC3
   Evidence: PMID 19498215

Subsystem: Transport reactions